# Carbohydrate metabolism > sucrose metabolism > degradation > invertase activities > acid beta-fructofuranosidase (CWIN)

Organism: Davidia involucrata
Source: MapMan bin assignment (PLAZA 5.0)

Genes assigned to this bin (2):
- Dinv30370
- Dinv31705

Identifier: 3.1.4.1.1
Parent bin: Carbohydrate metabolism > sucrose metabolism > degradation > invertase activities
